MapMan bin: minor CHO metabolism > others;cell wall > precursor synthesis > UXS
Species: Chlamydomonas reinhardtii
Database: MapMan bin assignment (MapMan 3, JGI v5.5)
Parent bin: minor CHO metabolism > others;cell wall > precursor synthesis

Genes assigned to this bin (1):
- CHLRE_03g169400v5 (uncharacterized protein)
